Urea cycle in Staphylococcus simiae CCM 7213 = CCUG 51256

Class: Nitrogen metabolism. Proteins placed by automatic annotation (unreviewed entries).

Sub-pathway: L-ornithine and urea from L-arginine
Step 1 of 1: arginase (EC 3.5.3.1). Genes: SS7213T_00808 (G5JFF4)
  L-arginine + H2O = urea + L-ornithine [RHEA:20569]
